A KEGG organism pathway
Organism: Campylobacter corcagiensis (Prokaryotes > Bacteria > Campylobacterota > Campylobacter)
Projected from a reference pathway through KEGG orthologs, so not all of it need apply to this organism.

Reaction sequence 1 (genes listed for only part of it)
Step 1: GTP => 2,5-Diamino-6-(5-phospho-D-ribosylamino)pyrimidin-4(3H)-one. GTP + 4 H2O <=> Formate + 2,5-Diamino-6-(5-phospho-D-ribosylamino)pyrimidin-4(3H)-one + 2 Orthophosphate (R00425, EC 3.5.4.25). Catalysed by GTP cyclohydrolase II: ribA (CCORG_0382); 3,4-dihydroxy 2-butanone 4-phosphate synthase / GTP cyclohydrolase II: ribAB (CCORG_0635).
Step 2: 2,5-Diamino-6-(5-phospho-D-ribosylamino)pyrimidin-4(3H)-one => 5-Amino-6-(5'-phosphoribosylamino)uracil. 2,5-Diamino-6-(5-phospho-D-ribosylamino)pyrimidin-4(3H)-one + H2O <=> 5-Amino-6-(5'-phosphoribosylamino)uracil + Ammonia (R03459, EC 3.5.4.26). Catalysed by diaminohydroxyphosphoribosylaminopyrimidine deaminase / 5-amino-6-(5-phosphoribosylamino)uracil reductase: ribD (CCORG_0429).
Step 3: 5-Amino-6-(5'-phosphoribosylamino)uracil => 5-Amino-6-(5'-phospho-D-ribitylamino)uracil. 5-Amino-6-(5'-phospho-D-ribitylamino)uracil + NADP+ <=> 5-Amino-6-(5'-phosphoribosylamino)uracil + NADPH + H+ (R03458, EC 1.1.1.193). Catalysed by diaminohydroxyphosphoribosylaminopyrimidine deaminase / 5-amino-6-(5-phosphoribosylamino)uracil reductase: ribD.
Step 4: 5-Amino-6-(5'-phospho-D-ribitylamino)uracil => 5-Amino-6-(1-D-ribitylamino)uracil. Reaction R07280. No gene is listed for this step.
Step 5: New starting compound: D-Ribulose 5-phosphate => L-3,4-Dihydroxybutan-2-one 4-phosphate. D-Ribulose 5-phosphate <=> L-3,4-Dihydroxybutan-2-one 4-phosphate + Formate (R07281, EC 4.1.99.12). Catalysed by 3,4-dihydroxy 2-butanone 4-phosphate synthase / GTP cyclohydrolase II: ribAB.
Step 6: 5-Amino-6-(1-D-ribitylamino)uracil + L-3,4-Dihydroxybutan-2-one 4-phosphate => 6,7-Dimethyl-8-(D-ribityl)lumazine. 5-Amino-6-(1-D-ribitylamino)uracil + L-3,4-Dihydroxybutan-2-one 4-phosphate <=> 6,7-Dimethyl-8-(D-ribityl)lumazine + 2 H2O + Orthophosphate (R04457, EC 2.5.1.78). Catalysed by 6,7-dimethyl-8-ribityllumazine synthase: ribH (CCORG_0329).
Step 7: 6,7-Dimethyl-8-(D-ribityl)lumazine => Riboflavin. 2 6,7-Dimethyl-8-(D-ribityl)lumazine <=> Riboflavin + 5-Amino-6-(1-D-ribitylamino)uracil (R00066, EC 2.5.1.9). Catalysed by riboflavin synthase: ribE (CCORG_0369).
Step 8: Riboflavin => FMN. ATP + Riboflavin <=> ADP + FMN (R00549, EC 2.7.1.26). Catalysed by riboflavin kinase / FMN adenylyltransferase: ribF (CCORG_1033).
Step 9: FMN => FAD. ATP + FMN <=> Diphosphate + FAD (R00161, EC 2.7.7.2). Catalysed by riboflavin kinase / FMN adenylyltransferase: ribF.

Further reactions
  Dimethylallyl phosphate + Reduced FMN => Prenylated FMNH2. Dimethylallyl phosphate + Reduced FMN <=> Prenylated FMNH2 + Orthophosphate (R11225, EC 2.5.1.129). Catalysed by flavin prenyltransferase: ubiX (CCORG_0858).
  Prenol => Dimethylallyl phosphate. Prenol + ATP <=> Dimethylallyl phosphate + ADP (R12897, EC 2.7.1.-). Catalysed by hydroxyethylthiazole kinase: thiM (CCORG_1461).

Compounds on the reference map, across all species
FAD; GTP; FMN; D-Ribulose 5-phosphate; Dimethylallyl diphosphate; Riboflavin; Ribitol; Reduced riboflavin; 5-Amino-6-(5'-phosphoribosylamino)uracil; 2,5-Diamino-6-(5-phospho-D-ribosylamino)pyrimidin-4(3H)-one; FADH2; Prenol; Lumichrome; Reduced FMN; Dimethylbenzimidazole; 6,7-Dimethyl-8-(D-ribityl)lumazine; 5-Amino-6-(5'-phospho-D-ribitylamino)uracil; 5-Amino-6-(1-D-ribitylamino)uracil; 7-Hydroxy-6-methyl-8-ribityllumazine; L-3,4-Dihydroxybutan-2-one 4-phosphate; 2-Amino-5-formylamino-6-(5-phospho-D-ribosylamino)pyrimidin-4(3H)-one; 2,5-Diamino-6-(5-phospho-D-ribitylamino)pyrimidin-4(3H)-one; Dimethylallyl phosphate; Prenylated FMNH2

The pathway described above: Riboflavin metabolism - Campylobacter corcagiensis
KEGG pathway ccor00740
Class: Metabolism > Metabolism of cofactors and vitamins

Related pathways
  Pentose phosphate pathway; Pentose and glucuronate interconversions; Purine metabolism; Porphyrin metabolism; Terpenoid backbone biosynthesis
